# Protein modification > lipidation

Organism: Brassica oleracea
Source: MapMan bin assignment (PLAZA 5.0)

Protein modification > lipidation > N-terminal myristoylation (3):
BolC4t28740H, BolC9t57716H, BolC1t02111H

Protein modification > lipidation > Cys-linked prenylation (4):
- BolC1t02678H
- BolC3t18507H
- BolC4t22421H
- BolC4t26289H

Protein modification > lipidation > Cys-linked S-acylation (4):
BolC9t58450H BolC9t54135H BolC3t13629H BolC2t07037H

Protein modification > lipidation > glycophosphatidylinositol (GPI) anchor addition (31):
BolC1t00330H, BolC2t06047H, BolC2t06667H, BolC2t07140H, BolC3t14068H, BolC4t22431H, BolC4t22971H, BolC4t25089H, BolC4t28228H, BolC5t29441H, BolC5t30156H, BolC5t34669H, BolC5t34674H, BolC5t35145H, BolC6t37673H, BolC7t43557H, BolC7t46548H, BolC8t49130H, BolC8t49364H, BolC8t50864H, BolC8t50963H, BolC8t51865H, BolC8t52009H, BolC8t52327H, BolC8t52512H,
BolC9t54506H, BolC9t54793H, BolC9t58552H, BolC9t58577H, BolC9t58830H, BolC9t60146H

Identifier: 18.3
Parent bin: Protein modification
Child terms with annotated genes: Protein modification > lipidation > N-terminal myristoylation (3); Protein modification > lipidation > Cys-linked prenylation (4); Protein modification > lipidation > Cys-linked S-acylation (4); Protein modification > lipidation > glycophosphatidylinositol (GPI) anchor addition (31)
